Organism: Rhodomicrobium vannielii ATCC 17100, genome GCF_000166055.1 (Alphaproteobacteria); 6 of 8 orthologous groups of one pathway present.

- UbiE, Ubiquinone/menaquinone biosynthesis C-methylase UbiE/MenG (COG2226): RVAN_RS00085 (WP_013417715.1, 327 aa), RVAN_RS00525 (WP_155942300.1, 279 aa), RVAN_RS02110 (WP_041787214.1, 279 aa), RVAN_RS03805 (WP_013418444.1, 352 aa), RVAN_RS06425 (WP_013418944.1, 219 aa), RVAN_RS06445 (WP_013418948.1, 240 aa), RVAN_RS08095 (WP_013419258.1, 264 aa), RVAN_RS09685 (WP_013419550.1, 249 aa), RVAN_RS11790 (WP_013419945.1, 263 aa), RVAN_RS13200 (WP_013420215.1, 275 aa), RVAN_RS13300 (WP_013420231.1, 288 aa), RVAN_RS13795 (WP_013420327.1, 291 aa), RVAN_RS16890 (WP_013420913.1, 216 aa), RVAN_RS17710 (WP_013421071.1, 276 aa), RVAN_RS17765 (WP_013421080.1, 243 aa)
- BioF, 7-keto-8-aminopelargonate synthetase (COG0156; EC 2.3.1.47): RVAN_RS03010 (WP_013418290.1, 422 aa), RVAN_RS17350 (WP_013420999.1, 377 aa), RVAN_RS17540 (WP_013421038.1, 427 aa)
  6-carboxyhexanoyl-[ACP] + L-alanine + H(+) = (8S)-8-amino-7-oxononanoate + holo-[ACP] + CO2
- BioA, Adenosylmethionine-8-amino-7-oxononanoate aminotransferase (COG0161; EC 2.6.1.62): RVAN_RS10465 (WP_013419693.1, 453 aa), RVAN_RS14405 (WP_013420442.1, 418 aa), RVAN_RS15555 (WP_013420667.1, 449 aa)
  (8S)-8-amino-7-oxononanoate + S-adenosyl-L-methionine = S-adenosyl-4-methylsulfanyl-2-oxobutanoate + (7R,8S)-7,8-diammoniononanoate
- BioD, Dethiobiotin synthetase (COG0132; EC 6.3.3.3): RVAN_RS05630 (WP_013418793.1, 208 aa)
  (7R,8S)-7,8-diammoniononanoate + CO2 + ATP = (4R,5S)-dethiobiotin + ADP + phosphate + 3 H(+)
- BioB, Biotin synthase (COG0502; EC 2.8.1.6): RVAN_RS10450 (WP_013419690.1, 418 aa), RVAN_RS17355 (WP_013421000.1, 339 aa)
  (4R,5S)-dethiobiotin + (sulfur carrier)-SH + 2 reduced [2Fe-2S]-[ferredoxin] + 2 S-adenosyl-L-methionine = (sulfur carrier)-H + biotin + 2 5'-deoxyadenosine + 2 L-methionine + 2 oxidized [2Fe-2S]-[ferredoxin]
- BirA2, Biotin-protein ligase (COG0340; EC 6.3.4.15): RVAN_RS18285 (WP_013421168.1, 250 aa)
  biotin + L-lysyl-[protein] + ATP = N(6)-biotinyl-L-lysyl-[protein] + AMP + diphosphate + H(+)
Not found in this genome: CypX (COG2124), BioW (COG1424)

Pathway or system: Biotin biosynthesis.
